Pathway: Phenylalanine, tyrosine and tryptophan biosynthesis - Fusarium musae
KEGG pathway fmu00400
Organism: Fusarium musae (Eukaryotes > Fungi > Ascomycetes > Sordariomycetes)
Genes are placed on KEGG's reference pathway by orthology. The organism may not use every step.
Class: Metabolism > Amino acid metabolism

Shikimate pathway, phosphoenolpyruvate + erythrose-4P => chorismate (module M00022, complete in this genome):
1. Phosphoenolpyruvate + D-Erythrose 4-phosphate => 2-Dehydro-3-deoxy-D-arabino-heptonate 7-phosphate. Phosphoenolpyruvate + D-Erythrose 4-phosphate + H2O <=> 2-Dehydro-3-deoxy-D-arabino-heptonate 7-phosphate + Orthophosphate (R01826, EC 2.5.1.54). Catalysed by 3-deoxy-7-phosphoheptulonate synthase: ARO8 (J7337_000376), AMT16 (J7337_001061), ARO4 (J7337_008697), J7337_013061.
2. 2-Dehydro-3-deoxy-D-arabino-heptonate 7-phosphate => 3-Dehydroquinate. 2-Dehydro-3-deoxy-D-arabino-heptonate 7-phosphate <=> 3-Dehydroquinate + Orthophosphate (R03083, EC 4.2.3.4). Catalysed by 3-dehydroquinate synthase: J7337_003305; pentafunctional AROM polypeptide: J7337_011754.
3. 3-Dehydroquinate <=> 3-Dehydroshikimate. 3-Dehydroquinate <=> 3-Dehydroshikimate + H2O (R03084, EC 4.2.1.10). Catalysed by 3-dehydroquinate dehydratase I: J7337_005666; 3-dehydroquinate dehydratase II: QUTE2 (J7337_004800); pentafunctional AROM polypeptide: J7337_011754.
4. 3-Dehydroshikimate <=> Shikimate. Shikimate + NADP+ <=> 3-Dehydroshikimate + NADPH + H+ (R02413, EC 1.1.1.25). Catalysed by pentafunctional AROM polypeptide: J7337_011754.
5. Shikimate => Shikimate 3-phosphate. ATP + Shikimate <=> ADP + Shikimate 3-phosphate (R02412, EC 2.7.1.71). Catalysed by pentafunctional AROM polypeptide: J7337_011754.
6. Shikimate 3-phosphate <=> 5-O-(1-Carboxyvinyl)-3-phosphoshikimate. Phosphoenolpyruvate + Shikimate 3-phosphate <=> Orthophosphate + 5-O-(1-Carboxyvinyl)-3-phosphoshikimate (R03460, EC 2.5.1.19). Catalysed by pentafunctional AROM polypeptide: J7337_011754.
7. 5-O-(1-Carboxyvinyl)-3-phosphoshikimate => Chorismate. 5-O-(1-Carboxyvinyl)-3-phosphoshikimate <=> Chorismate + Orthophosphate (R01714, EC 4.2.3.5). Catalysed by chorismate synthase: ARO2 (J7337_000225).

Tryptophan biosynthesis, chorismate => tryptophan (module M00023, complete in this genome):
1. Chorismate => Anthranilate. Chorismate + Ammonia <=> Anthranilate + Pyruvate + H2O (R00985, EC 4.1.3.27). Catalysed by anthranilate synthase component I: J7337_002158; anthranilate synthase / indole-3-glycerol phosphate synthase / phosphoribosylanthranilate isomerase: TRP1 (J7337_009607). Alternatively: Chorismate + L-Glutamine <=> Anthranilate + Pyruvate + L-Glutamate (R00986, EC 4.1.3.27). Catalysed by anthranilate synthase component I: J7337_002158; anthranilate synthase / indole-3-glycerol phosphate synthase / phosphoribosylanthranilate isomerase: TRP1.
2. Anthranilate <=> N-(5-Phospho-D-ribosyl)anthranilate. N-(5-Phospho-D-ribosyl)anthranilate + Diphosphate <=> Anthranilate + 5-Phospho-alpha-D-ribose 1-diphosphate (R01073, EC 2.4.2.18). Catalysed by anthranilate phosphoribosyltransferase: J7337_000940.
3. N-(5-Phospho-D-ribosyl)anthranilate <=> 1-(2-Carboxyphenylamino)-1-deoxy-D-ribulose 5-phosphate (R03509, EC 5.3.1.24). Catalysed by anthranilate synthase / indole-3-glycerol phosphate synthase / phosphoribosylanthranilate isomerase: TRP1.
4. 1-(2-Carboxyphenylamino)-1-deoxy-D-ribulose 5-phosphate <=> Indoleglycerol phosphate. 1-(2-Carboxyphenylamino)-1-deoxy-D-ribulose 5-phosphate <=> Indoleglycerol phosphate + CO2 + H2O (R03508, EC 4.1.1.48). Catalysed by anthranilate synthase / indole-3-glycerol phosphate synthase / phosphoribosylanthranilate isomerase: TRP1.
5. Indoleglycerol phosphate <=> L-Tryptophan. L-Serine + Indoleglycerol phosphate <=> L-Tryptophan + D-Glyceraldehyde 3-phosphate + H2O (R02722, EC 4.2.1.20). Catalysed by tryptophan synthase: TRP3 (J7337_009810); tryptophan synthase beta chain: J7337_010921.

Phenylalanine biosynthesis, chorismate => phenylpyruvate => phenylalanine (module M00024, complete in this genome):
1. Chorismate <=> Prephenate (R01715, EC 5.4.99.5). Catalysed by chorismate mutase: ARO7 (J7337_004159).
2. Prephenate => Phenylpyruvate. Prephenate <=> Phenylpyruvate + H2O + CO2 (R01373, EC 4.2.1.51). Catalysed by prephenate dehydratase: J7337_009666.
3. Phenylpyruvate <=> L-Phenylalanine. L-Phenylalanine + 2-Oxoglutarate <=> Phenylpyruvate + L-Glutamate (R00694, EC 2.6.1.1, 2.6.1.5, 2.6.1.57, 2.6.1.9). Catalysed by histidinol-phosphate aminotransferase: J7337_004205; aromatic amino acid aminotransferase I / 2-aminoadipate transaminase: J7337_000607, J7337_003508; aspartate aminotransferase, cytoplasmic: J7337_004440, J7337_007713; aspartate aminotransferase, mitochondrial: GOT2 (J7337_009813).

Tyrosine biosynthesis, chorismate => HPP => tyrosine (module M00025, complete in this genome):
1. Chorismate <=> Prephenate. Reaction R01715 (ARO7), as in step 1 of module M00024.
2. Prephenate <=> 3-(4-Hydroxyphenyl)pyruvate. Prephenate + NADP+ <=> 3-(4-Hydroxyphenyl)pyruvate + CO2 + NADPH + H+ (R01730, EC 1.3.1.13). Catalysed by prephenate dehydrogenase (NADP+): J7337_011598.
3. 3-(4-Hydroxyphenyl)pyruvate <=> L-Tyrosine. L-Tyrosine + 2-Oxoglutarate <=> 3-(4-Hydroxyphenyl)pyruvate + L-Glutamate (R00734, EC 2.6.1.1, 2.6.1.5, 2.6.1.57, 2.6.1.9). Catalysed by histidinol-phosphate aminotransferase: J7337_004205; aromatic amino acid aminotransferase I / 2-aminoadipate transaminase: J7337_000607, J7337_003508; aspartate aminotransferase, cytoplasmic: J7337_004440, J7337_007713; aspartate aminotransferase, mitochondrial: GOT2.

Further reactions:
- L-Arogenate => L-Phenylalanine. L-Arogenate <=> L-Phenylalanine + H2O + CO2 (R00691, EC 4.2.1.51). Catalysed by prephenate dehydratase: J7337_009666.
- 3-Dehydroshikimate => 3,4-Dihydroxybenzoate. 3-Dehydroshikimate <=> 3,4-Dihydroxybenzoate + H2O (R01627, EC 4.2.1.118). Catalysed by 3-dehydroshikimate dehydratase: J7337_000084, J7337_004801.
- Indoleglycerol phosphate <=> Indole. Indoleglycerol phosphate <=> Indole + D-Glyceraldehyde 3-phosphate (R02340, EC 4.2.1.20). Catalysed by tryptophan synthase beta chain: J7337_010921.
- Indole => L-Tryptophan. L-Serine + Indole <=> L-Tryptophan + H2O (R00674, EC 4.2.1.20). Catalysed by tryptophan synthase beta chain: J7337_010921.
- L-Phenylalanine => Phenylpyruvate. L-Phenylalanine + H2O + Oxygen <=> Phenylpyruvate + Ammonia + Hydrogen peroxide (R00689, EC 1.4.3.2). Catalysed by L-amino-acid oxidase: J7337_003706, J7337_009113.
- L-Tyrosine => 3-(4-Hydroxyphenyl)pyruvate. L-Tyrosine + H2O + Oxygen <=> 3-(4-Hydroxyphenyl)pyruvate + Ammonia + Hydrogen peroxide (R00729, EC 1.4.3.2). Catalysed by L-amino-acid oxidase: J7337_003706, J7337_009113.
- Quinate <=> 3-Dehydroquinate. Quinate + NAD+ <=> 3-Dehydroquinate + NADH + H+ (R01872, EC 1.1.1.24). Catalysed by quinate dehydrogenase: QA3 (J7337_004802).

Modules complete in this genome:
- Shikimate pathway, phosphoenolpyruvate + erythrose-4P => chorismate (M00022)
- Tryptophan biosynthesis, chorismate => tryptophan (M00023)
- Phenylalanine biosynthesis, chorismate => phenylpyruvate => phenylalanine (M00024)
- Tyrosine biosynthesis, chorismate => HPP => tyrosine (M00025)
